(R)-pantothenate biosynthesis in Lentzea guizhouensis

Class: Cofactor biosynthesis. Proteins placed by automatic annotation (unreviewed entries).

Sub-pathway: (R)-pantoate from 3-methyl-2-oxobutanoate
Step 1 of 2: 3-methyl-2-oxobutanoate hydroxymethyltransferase (EC 2.1.2.11). Genes: panB (BBK82_08715, A0A1B2HEJ5)
  (6R)-5,10-methylene-5,6,7,8-tetrahydrofolate + 3-methyl-2-oxobutanoate + H2O = 2-dehydropantoate + (6S)-5,6,7,8-tetrahydrofolate [RHEA:11824]

Sub-pathway: beta-alanine from L-aspartate
Step 1 of 1: aspartate 1-decarboxylase (EC 4.1.1.11). Genes: panD (BBK82_12495, A0A1B2HGB7)
  L-aspartate + H(+) = beta-alanine + CO2 [RHEA:19497]

Sub-pathway: (R)-pantothenate from (R)-pantoate and beta-alanine
Step 1 of 1: pantoate--beta-alanine ligase (AMP-forming) (EC 6.3.2.1). Genes: panC (BBK82_12500, A0A1B2HY84)
  (R)-pantoate + beta-alanine + ATP = (R)-pantothenate + AMP + diphosphate + H(+) [RHEA:10912]
